Polypeptide chain elongation in Bartonella australis AUST/NH1

Class: Protein biosynthesis. Proteins placed by automatic annotation (unreviewed entries).

Other members. Genes: efp (BAnh1_11410, M1N567)
